# NOD-like receptor signaling pathway - Alligator mississippiensis (American alligator)
KEGG pathway amj04621
Organism: Alligator mississippiensis (American alligator) (Eukaryotes > Animals > Reptiles > Crocodylia)
The steps and any description are KEGG's general ones. This genome's genes are matched to them by orthology.
Class: Organismal Systems > Immune system

## Interactions and regulation (reference wiring, genes placed by orthology)
* SUGT1 activates NOD1.
* NOD1 activates ATG16L1 and RIPK2/102565156 [RIPK2].
* ATG16L1 binds ATG5 and ATG12.
* ATG16L1 activates GABARAPL1 group (GABARAPL1, GABARAP, GABARAPL2, MAP1LC3A, MAP1LC3B, MAP1LC3C, 102563937 [MAP1LC], 102566159 [MAP1LC]).
* ATG12 activates GABARAPL1 group.
* ATG5 binds ATG12.
* ATG5 activates GABARAPL1 group.
* RIPK2/102565156 [RIPK2] activates IKBKG.
* IKBKG binds CHUK/IKBKB.
* CHUK/IKBKB phosphorylates NFKBIA.
* NFKBIA dissociates from NFKB1/RELA.
* NFKB1/RELA activates IL1B/102575353 [IL1B], IL18, IL6, TNF, CXCL8 group (CXCL8, IL8L1, IL8, 102567713 [IL8]), 102564969 [CCL5] and 102558544 [CAMP]/102558761 [CAMP].
* RIPK2/102565156 [RIPK2] activates TAB1/TAB2/TAB3 and TRAF3.
* TRAF3 activates IKBKE.
* IKBKE binds TBK1 and TANK.
* IKBKE activates IRF3/IRF7 by phosphorylation.
* IRF3/IRF7 activates 102570269 [IFNA]/109281289 [IFNA].
* TAB1/TAB2/TAB3 binds MAP3K7.
* MAP3K7 activates CHUK/IKBKB, MAPK1/106737342 [ERK]/109282845 [ERK], MAPK10/MAPK8/MAPK9 and MAPK14 group (MAPK14, MAPK11, MAPK12, MAPK13) by phosphorylation.
* MAPK1/106737342 [ERK]/109282845 [ERK] activates JUN by phosphorylation.
* JUN activates IL1B/102575353 [IL1B], IL18, IL6, TNF, CXCL8 group, 102564969 [CCL5] and 102558544 [CAMP]/102558761 [CAMP].
* MAPK14 group activates JUN by phosphorylation.
* MAPK10/MAPK8/MAPK9 activates JUN by phosphorylation.
* SHARPIN/RBCK1/RNF31 activates RIPK2/102565156 [RIPK2] by ubiquitination.
* XIAP activates RIPK2/102565156 [RIPK2] by ubiquitination.
* BIRC2 activates RIPK2/102565156 [RIPK2] by ubiquitination.
* 109280206 [TRIP6] activates RIPK2/102565156 [RIPK2].
* CARD9 activates RIPK2/102565156 [RIPK2].
* TRAF2/TRAF5/TRAF6 activates RIPK2/102565156 [RIPK2].
* TNFAIP3 activates RIPK2/102565156 [RIPK2].
* ATP activates P2RX7.
* CTSB activates 109280196 [NLRP3]/109282620 [NLRP3].
* 109280196 [NLRP3]/109282620 [NLRP3] binds 106740081 [CARD8] and PYCARD/106739173 [PYCARD].
* PYCARD/106739173 [PYCARD] binds CASP1.
* PYCARD/106739173 [PYCARD] activates CASP1.
* IRF9 binds STAT1/STAT2.
* Calcium cation activates CASR/GPRC6A.
* CASR/GPRC6A activates PLCB4 group (PLCB4, PLCB1, PLCB2, PLCB3).
* PLCB4 group activates D-myo-Inositol 1,4,5-trisphosphate.
* D-myo-Inositol 1,4,5-trisphosphate activates ITPR1/ITPR2/ITPR3.
* ITPR1/ITPR2/ITPR3 activates Calcium cation.
* Calcium cation activates 109280196 [NLRP3]/109282620 [NLRP3].
* RNASEL activates DHX33.
* NEK7 activates 109280196 [NLRP3]/109282620 [NLRP3].
* BRCC3 activates 109280196 [NLRP3]/109282620 [NLRP3].
* CASP8/CASP18 activates CASP1.
* CASP8/CASP18 binds FADD.
* TLR4 activates TICAM1 and MYD88.
* TICAM1 activates IRF3/IRF7.
* MYD88 activates IRAK4.
* IRAK4 binds TRAF6.
* IRAK4 activates IKBKG.
* NFKBIA activates NFKB1/RELA by dissociation.
* NFKB1/RELA activates 109280196 [NLRP3]/109282620 [NLRP3].
* TRAF6 binds IKBKG.
* 102570269 [IFNA]/109281289 [IFNA] activates IFNAR1/IFNAR2.
* IFNAR1/IFNAR2 activates JAK1 and TYK2.
* JAK1 binds TYK2.
* JAK1 activates STAT1/STAT2.
* NAMPT activates CYBB.
* CYBB binds 102558462 [CYBA].
* L-Homocysteine activates CYBB.
* RIPK1/RIPK3 activates DNM1L.
* TXNIP binds TXN2/TXN.
* TXNIP activates 109280196 [NLRP3]/109282620 [NLRP3].
* SUGT1 activates 109280196 [NLRP3]/109282620 [NLRP3].
* SUGT1 binds HSP90AB1/HSP90AA1.
* HSP90AB1/HSP90AA1 binds 109280196 [NLRP3]/109282620 [NLRP3].
* Nitric oxide inhibits 109280196 [NLRP3]/109282620 [NLRP3].
* 106740492 [NAIP] activates NLRC4.
* NLRC4 binds PYCARD/106739173 [PYCARD].
* CASP1 activates IL1B/102575353 [IL1B] and IL18.
* RHOA/102560127 [RHOA] activates PKN1/PKN2.
* TP53BP1 inhibits IFI16.
* IFI16 binds PYCARD/106739173 [PYCARD].
* PRKCD activates NLRC4 by phosphorylation.
* STING1 activates TBK1.
* TBK1 activates IRF3/IRF7 and NFKB1/RELA.
* NFKB1/RELA activates 102570269 [IFNA]/109281289 [IFNA].

## Genes
* RNASEL (102570105): ribonuclease L [K01165]
* CTSB (102573171): cathepsin B [K01363; EC 3.4.22.1]
* CASP1 (102575910): caspase-1 [K01370; EC 3.4.22.36]
* BCL2 (102564752): BCL2, apoptosis regulator [K02161]
* FADD (102572187): FAS-associated death domain protein [K02373]
* NFKB1 (102558052): nuclear factor kappa B subunit 1 [K02580]
* RIPK1 (102572936): receptor-interacting serine/threonine-protein kinase 1 [K02861; EC 2.7.11.1]
* TNF (102569751): tumor necrosis factor [K03156]
* TRAF2 (102564363): TNF receptor associated factor 2 [K03173; EC 2.3.2.27]
* TRAF3 (102566882): TNF receptor-associated factor 3 [K03174]
* TRAF6 (102572036): TNF receptor associated factor 6 [K03175; EC 2.3.2.27]
* PANX1 (102567685): pannexin 1 [K03443]
* NAMPT (102559045): nicotinamide phosphoribosyltransferase [K03462; EC 2.4.2.12]
* TXN2 (102560274): thioredoxin [K03671]
* TXN (102573545): thioredoxin [K03671]
* HSP90AB1 (102558280): heat shock protein 90 alpha family class B member 1 [K04079]
* HSP90AA1 (102566230): heat shock protein 90 alpha family class A member 1 [K04079]
* MAPK1 (102561718): mitogen-activated protein kinase 1 [K04371; EC 2.7.11.24]
* 106737342: mitogen-activated protein kinase 3 [K04371; EC 2.7.11.24]
* 109282845: mitogen-activated protein kinase 3-like [K04371; EC 2.7.11.24]
* CASP8 (102573591): caspase 8 [K04398; EC 3.4.22.61]
* CASP18 (102575862): caspase 8 [K04398; EC 3.4.22.61]
* TAB1 (102563482): TGF-beta activated kinase 1 (MAP3K7) binding protein 1 [K04403]
* TAB2 (102567745): TGF-beta activated kinase 1/MAP3K7 binding protein 2 [K04404]
* MAP3K7 (102569201): mitogen-activated protein kinase kinase kinase 7 [K04427; EC 2.7.11.25]
* MAPK10 (102566087): mitogen-activated protein kinase 10 [K04440; EC 2.7.11.24]
* MAPK8 (102570366): mitogen-activated protein kinase 8 [K04440; EC 2.7.11.24]
* MAPK9 (102570628): mitogen-activated protein kinase 9 [K04440; EC 2.7.11.24]
* MAPK14 (102565670): mitogen-activated protein kinase 14 [K04441; EC 2.7.11.24]
* MAPK11 (102571177): mitogen-activated protein kinase 11 [K04441; EC 2.7.11.24]
* MAPK12 (102571419): mitogen-activated protein kinase 12 [K04441; EC 2.7.11.24]
* MAPK13 (106736779): mitogen-activated protein kinase 13 [K04441; EC 2.7.11.24]
* JUN (102566064): Jun proto-oncogene, AP-1 transcription factor subunit [K04448]
* CHUK (106736873): conserved helix-loop-helix ubiquitous kinase [K04467; EC 2.7.11.10]
* 102560127: transforming protein RhoA-like [K04513]
* RHOA (102563558): ras homolog family member A [K04513]
* IL1B (102570262): interleukin-1 beta [K04519]
* 102575353: uncharacterized LOC102575353 [K04519]
* BCL2L1 (102559904): BCL2 like 1 [K04570]
* CASR (102575409): calcium-sensing receptor [K04612]
* GPRC6A (102565338): G protein-coupled receptor family C group 6 member A [K04622]
* IRF9 (102558372): interferon regulatory factor 9 [K04693]
* XIAP (102570735): X-linked inhibitor of apoptosis [K04725; EC 2.3.2.27]
* MYD88 (102560312): myeloid differentiation primary response 88 [K04729]
* IRAK4 (102560034): interleukin 1 receptor associated kinase 4 [K04733; EC 2.7.11.1]
* NFKBIA (102559903): NFKB inhibitor alpha [K04734]
* RELA (102573364): RELA proto-oncogene, NF-kB subunit [K04735]
* ITPR1 (102561752): inositol 1,4,5-trisphosphate receptor type 1 [K04958]
* ITPR2 (102570264): inositol 1,4,5-trisphosphate receptor type 2 [K04959]
* ITPR3 (102567087): inositol 1,4,5-trisphosphate receptor type 3 [K04960]
* TRPV2 (106736826): transient receptor potential cation channel subfamily V member 2 [K04971]
* TRPM2 (102572960): transient receptor potential cation channel subfamily M member 2 [K04977; EC 3.6.1.13]
* TRPM7 (102566660): transient receptor potential cation channel subfamily M member 7 [K04982; EC 2.7.11.1]
* IFNAR1 (102567201): interferon alpha and beta receptor subunit 1 [K05130]
* IFNAR2 (102566586): interferon alpha and beta receptor subunit 2 [K05131]
* P2RX7 (102564452): P2X purinoceptor 7 [K05220]
* IL6 (102567649): interleukin 6 [K05405]
* TBK1 (106737001): TANK binding kinase 1 [K05410; EC 2.7.11.10]
* IRF3 (102560503): interferon regulatory factor 3 [K05411]
* 102570269: interferon alpha-7-like [K05414]
* 109281289: interferon type B-like [K05414]
* IL18 (102569730): interleukin 18 [K05482]
* TICAM1 (102559652): toll-like receptor adapter molecule 1 [K05842]
* PLCB4 (102560430): phospholipase C beta 4 [K05858; EC 3.1.4.11]
* PLCB1 (102566880): phospholipase C beta 1 [K05858; EC 3.1.4.11]
* PLCB2 (102572359): phospholipase C beta 2 [K05858; EC 3.1.4.11]
* PLCB3 (102576994): 1-phosphatidylinositol 4,5-bisphosphate phosphodiesterase beta-3 [K05858; EC 3.1.4.11]
* VDAC1 (102575894): voltage dependent anion channel 1 [K05862]
* MFN2 (102572527): mitofusin 2 [K06030; EC 3.6.5.-]
* PRKCD (102571623): protein kinase C delta [K06068; EC 2.7.11.13]
* PKN1 (102561564): serine/threonine-protein kinase N1 [K06071; EC 2.7.11.13]
* YWHAE (102558685): tyrosine 3-monooxygenase/tryptophan 5-monooxygenase activation protein epsilon [K06630]
* IKBKB (102561936): inhibitor of nuclear factor kappa B kinase subunit beta [K07209; EC 2.7.11.10]
* IKBKG (102561500): inhibitor of nuclear factor kappa B kinase subunit gamma [K07210]
* IKBKE (102560016): inhibitor of nuclear factor kappa-B kinase subunit epsilon [K07211; EC 2.7.11.10]
* 102558462: cytochrome b-245 light chain [K08009]
* ATG12 (102562069): autophagy related 12 [K08336]
* ATG5 (102574808): autophagy related 5 [K08339]
* GABARAPL1 (102561148): gamma-aminobutyric acid receptor-associated protein-like 1 [K08341]
* GABARAP (102563058): GABA type A receptor-associated protein [K08341]
* GABARAPL2 (102571206): GABA type A receptor associated protein like 2 [K08341]
* NOD1 (102567967): nucleotide-binding oligomerization domain-containing protein 1 [K08727]
* 102565156: receptor-interacting serine/threonine-protein kinase 2 [K08846; EC 2.7.11.1]
* RIPK2 (102572630): receptor-interacting serine/threonine-protein kinase 2 [K08846; EC 2.7.11.1]
* RIPK3 (106737053): receptor-interacting serine/threonine-protein kinase 3 [K08847; EC 2.7.11.1]
* IRF7 (102564189): interferon regulatory factor 7 [K09447]
* TRAF5 (102564531): TNF receptor associated factor 5 [K09849]
* CXCL8 (102567477): interleukin-8 [K10030]
* 102567713: interleukin-8-like [K10030]
* IL8L1 (102568190): interleukin-8 [K10030]
* IL8 (102574675): interleukin-8 [K10030]
* TLR4 (102574232): toll like receptor 4 [K10160]
* 102563937: microtubule-associated proteins 1A/1B light chain 3C [K10435]
* 102566159: microtubule-associated proteins 1A/1B light chain 3C-like [K10435]
* MAP1LC3A (102574281): microtubule associated protein 1 light chain 3 alpha [K10435]
* MAP1LC3B (102576264): microtubule associated protein 1 light chain 3 beta [K10435]
* MAP1LC3C (102576537): microtubule associated protein 1 light chain 3 gamma [K10435]
* SHARPIN (102558277): ranBP-type and C3HC4-type zinc finger-containing protein 1-like [K10630; EC 2.3.2.31]
* RBCK1 (102565394): RANBP2-type and C3HC4-type zinc finger containing 1 [K10630; EC 2.3.2.31]
* JAK1 (106736893): Janus kinase 1 [K11217; EC 2.7.10.2]
* TYK2 (102576442): non-receptor tyrosine-protein kinase TYK2 [K11219; EC 2.7.10.2]
* STAT1 (102571738): signal transducer and activator of transcription 1 [K11220]
* STAT2 (102574603): signal transducer and activator of transcription 2 [K11221]
* TNFAIP3 (102558492): TNF alpha induced protein 3 [K11859; EC 3.4.19.12]
* BRCC3 (102560596): BRCA1/BRCA2-containing complex subunit 3 [K11864; EC 3.4.19.-]
* RNF31 (102561826): ring finger protein 31 [K11974; EC 2.3.2.31]
* 102564969: C-C motif chemokine 5 [K12499]
* TANK (102573341): TRAF family member-associated NF-kappa-B activator [K12650]
* NLRX1 (102563283): NLR family member X1 [K12653]
* STING1 (102571375): transmembrane protein 173 [K12654]
* 109280206: thyroid receptor-interacting protein 6 [K12792]
* TAB3 (102565412): TAK1-binding protein 3 [K12793]
* CARD9 (102568355): caspase recruitment domain-containing protein 9 [K12794]
* SUGT1 (102557942): suppressor of G2 allele of SKP1 [K12795]
* ERBIN (102576719): erbb2-interacting protein [K12796]
* PYCARD (102563059): apoptosis-associated speck-like protein containing a CARD [K12799]
* 106739173: apoptosis-associated speck-like protein containing a CARD [K12799]
* 109280196: NACHT, LRR and PYD domains-containing protein 3-like [K12800]
* 109282620: NACHT, LRR and PYD domains-containing protein 3-like [K12800]
* 106740081: caspase recruitment domain-containing protein 8 [K12801]
* PSTPIP1 (102560566): proline-serine-threonine phosphatase interacting protein 1 [K12804]
* NLRC4 (102561955): NLR family CARD domain-containing protein 4 [K12805]
* 106740492: baculoviral IAP repeat-containing protein 1 [K12807]
* IFI16 (106737814): absent in melanoma 2 [K12966]
* 102558544: cathelicidin-1 [K13916]
* 102558761: cathelicidin-related peptide Oh-Cath-like [K13916]
* OAS1 (106737542): 2'-5'-oligoadenylate synthetase [K14216; EC 2.7.7.84]
* VDAC2 (102559245): voltage dependent anion channel 2 [K15040]
* VDAC3 (102561657): voltage dependent anion channel 3 [K15041]
* BIRC2 (102562735): inhibitor of apoptosis protein [K16060]
* DNM1L (102568726): dynamin 1 like [K17065; EC 3.6.5.5]
* DHX33 (106736908): ATP-dependent RNA helicase DHX33 [K17820; EC 5.6.2.6]
* ATG16L1 (102568603): autophagy related 16 like 1 [K17890]
* MCU (102559262): mitochondrial calcium uniporter [K20858]
* NEK7 (102570230): serine/threonine-protein kinase Nek7 [K20876; EC 2.7.11.34]
* GBP7 (102574140): guanylate-binding protein 1 [K20899]
* ANTXRL (102566805): anthrax toxin receptor [K20909]
* ANTXR1 (102566999): anthrax toxin receptor [K20909]
* ANTXR2 (102571727): anthrax toxin receptor [K20909]
* TXNIP (102571422): thioredoxin-interacting protein [K20910]
* TP53BP1 (102571510): tumor suppressor p53-binding protein 1 [K20915]
* MFN1 (102557752): mitofusin 1 [K21356; EC 3.6.5.-]
* CYBB (102572671): cytochrome b-245 heavy chain [K21421; EC 1.-.-.-]
* PKN2 (106736791): serine/threonine-protein kinase N2 [K23691; EC 2.7.11.13]
